Entner-Doudoroff pathway in Brucella microti CCM 4915

Class: Carbohydrate metabolism. Proteins placed by automatic annotation (unreviewed entries).

Member: phosphogluconate dehydratase (EC 4.2.1.12). Genes: edd (BMI_II773, C7LIQ3)
  6-phospho-D-gluconate = 2-dehydro-3-deoxy-6-phospho-D-gluconate + H2O [RHEA:17277]
